Chorismate biosynthesis in Cognatiluteimonas weifangensis

Class: Metabolic intermediate biosynthesis. Proteins placed by automatic annotation (unreviewed entries).

Sub-pathway: chorismate from D-erythrose 4-phosphate and phosphoenolpyruvate
Step 2 of 7: 3-dehydroquinate synthase (EC 4.2.3.4). Genes: aroB (D0Y53_01315, A0A372DSM0)
  7-phospho-2-dehydro-3-deoxy-D-arabino-heptonate = 3-dehydroquinate + phosphate [RHEA:21968]
Step 3 of 7: 3-dehydroquinate dehydratase (EC 4.2.1.10). Genes: aroQ (D0Y53_02290, A0A372DQR3)
  3-dehydroquinate = 3-dehydroshikimate + H2O [RHEA:21096]
Step 4 of 7: shikimate dehydrogenase (NADP(+)) (EC 1.1.1.25). Genes: aroE (D0Y53_12100, A0A372DHA8)
  shikimate + NADP(+) = 3-dehydroshikimate + NADPH + H(+) [RHEA:17737]
Step 5 of 7: shikimate kinase (EC 2.7.1.71). Genes: aroK (D0Y53_01310, A0A372DSG2)
  shikimate + ATP = 3-phosphoshikimate + ADP + H(+) [RHEA:13121]
Step 6 of 7: 3-phosphoshikimate 1-carboxyvinyltransferase (EC 2.5.1.19). Genes: aroA (D0Y53_05165, A0A372DNG9)
  3-phosphoshikimate + phosphoenolpyruvate = 5-O-(1-carboxyvinyl)-3-phosphoshikimate + phosphate [RHEA:21256]
Step 7 of 7: chorismate synthase (EC 4.2.3.5). Genes: aroC (D0Y53_10265, A0A372DIV0)
  5-O-(1-carboxyvinyl)-3-phosphoshikimate = chorismate + phosphate [RHEA:21020]
